Organism: Parashewanella curva. Proteins placed by automatic annotation (unreviewed entries).

Sub-pathway: GDP-alpha-D-mannose from alpha-D-mannose 1-phosphate (GTP route)
Step 1 of 1: mannose-1-phosphate guanylyltransferase (EC 2.7.7.13). Genes: D5018_03530 (A0A3L8Q285)
  alpha-D-mannose 1-phosphate + GTP + H(+) = GDP-alpha-D-mannose + diphosphate [RHEA:15229]

Pathway: GDP-alpha-D-mannose biosynthesis (nucleotide-sugar biosynthesis) in Parashewanella curva.
